Trehalose biosynthesis in Corynebacterium incognitum

Class: Glycan biosynthesis. Proteins placed by automatic annotation (unreviewed entries).

Member: trehalose-phosphatase (EC 3.1.3.12). Genes: otsB (H0194_03920, A0A7G7CRD0)
  alpha,alpha-trehalose 6-phosphate + H2O = alpha,alpha-trehalose + phosphate [RHEA:23420]
